Tricarboxylic acid cycle in Rhinoptilus africanus

Class: Carbohydrate metabolism. Proteins placed by automatic annotation (unreviewed entries).

Sub-pathway: isocitrate from oxaloacetate
Step 2 of 2: aconitate hydratase (EC 4.2.1.3). Genes: Aco2 (RHIAFR_R01855, A0A7L1IE26)
  citrate = D-threo-isocitrate [RHEA:10336]

Sub-pathway: succinate from succinyl-CoA (ligase route)
Step 1 of 1: succinate--CoA ligase (ADP-forming) (EC 6.2.1.5). Genes: Sucla2 (RHIAFR_R07707, A0A7L1ILS1)
  succinate + ATP + CoA = succinyl-CoA + ADP + phosphate [RHEA:17661]
Step 1 of 1: succinate--CoA ligase (GDP-forming) (EC 6.2.1.4). Genes: Suclg2 (RHIAFR_R07303, A0A7L1ITI1)
  GTP + succinate + CoA = succinyl-CoA + GDP + phosphate [RHEA:22120]

Sub-pathway: fumarate from succinate (eukaryal route)
Step 1 of 1: succinate dehydrogenase (EC 1.3.5.1). Genes: Sdhb (RHIAFR_R09287, A0A7L1J7M1)
  a quinone + succinate = fumarate + a quinol [RHEA:40523]
Step 1 of 1: succinate dehydrogenase (EC 1.3.5.1). Genes: Sdha (RHIAFR_R12412, A0A7L1IDW8)
  a quinone + succinate = fumarate + a quinol [RHEA:40523]
  (S)-malate + a quinone = enol-oxaloacetate + a quinol [RHEA:79831]
  (R)-malate + a quinone = enol-oxaloacetate + a quinol [RHEA:79827]
  a ubiquinone + succinate = a ubiquinol + fumarate [RHEA:13713]

Sub-pathway: (S)-malate from fumarate
Step 1 of 1: fumarate hydratase (EC 4.2.1.2). Genes: Fh (RHIAFR_R12416, A0A7L1IDZ0)
  (S)-malate = fumarate + H2O [RHEA:12460]
